Organism: Sutterella parvirubra YIT 11816
Category: Metabolic
Propagated by homology from PW002038

Summary:
Wild-Type E.coli K-12 can not directly use D-arabinose as a sole source of carbon and energy; hence, E.coli uses the enzymes of the fucose degradation pathway to degrade D-arabinose for further utilization. D-arabinose can be metabolized to form dihydroxy-acetone phosphate for entering the central metabolism. Glycolaldehyde can be further catalyzed to form glycolic acid by lactaldehyde dehydrogenase.

Compounds and other labels in the diagram:
Adenosine monophosphate; Adenosine triphosphate; D-arabinopyranose; D-Ribulose; D-Ribulose-1-phosphate; Glycerone phosphate; Glycolaldehyde; Glycolic acid; Hydrogen Ion; NAD; NADH; Water

Pathway: D-Arabinose Degradation I (PW348824)